Pathway: Cadherin signaling - Tympanuchus pallidicinctus (lesser prairie-chicken)
KEGG pathway tpai04519
Organism: Tympanuchus pallidicinctus (lesser prairie-chicken) (Eukaryotes > Animals > Birds > Galliformes)
Genes are placed on KEGG's reference pathway by orthology. The organism may not use every step.

Interactions and regulation (reference wiring, genes placed by orthology):
* The complex of WASF1 + ABI2 + BRK1 + NCKAP1 + CYFIP1/CYFIP2 activates ARPC5 group (ARPC5, ARPC5L, ARPC3, ARPC1B, ARPC1A, ACTR3, ACTR3B, ACTR2, ARPC2).
* ARPC5 group activates ACTB/ACTG1/128075170 [ACTB_G1].
* WNT16 group (WNT16, WNT4, WNT2, WNT2B, WNT3A, WNT3, WNT5B, WNT5A, WNT6, WNT7A, WNT7B, WNT8B, WNT8A, WNT10A, WNT11, WNT9A, WNT9B, 128076080 [WNT11]) activates the complex of LRP6/LRP5 + FZD9 group (FZD9, FZD10, FZD2, FZD5, FZD8, FZD3, FZD7, FZD1, FZD4, FZD6).
* The complex of LRP6/LRP5 + FZD9 group activates DVL3/DVL1.
* DVL3/DVL1 inhibits the complex of GSK3B + AXIN1/AXIN2 + APC2/APC.
* CDH2 group (CDH2, CDH4, CDH5, CDH6, CDH8, CDH9, CDH10, CDH11, CDH12, CDH13, CDH15, CDH17, CDH18, CDH20, CDH19, CDH23, CDH22, 128091125 [CDH7]) dissociates from CTNND1/CTNND2 and CTNNB1.
* CTNND1/CTNND2 activates VAV3/VAV2/128077425 [VAV].
* CTNND1/CTNND2 inhibits RHOA.
* VAV3/VAV2/128077425 [VAV] activates CDC42 and RAC1/RAC2/RAC3.
* RHOA activates ROCK1/ROCK2.
* ROCK1/ROCK2 indirectly activates CHUK/IKBKB.
* CHUK/IKBKB phosphorylates NFKBIA.
* NFKBIA dissociates from NFKB1.
* CTNNB1 indirectly activates CTNNB1.
* CTNNB1 dissociates from CTNNA3/CTNNA2/CTNNA1.
* CTNNB1 activates the complex of LEF1 group (LEF1, TCF7, TCF7L2, TCF7L1) + EP300/CREBBP.
* CTNNA3/CTNNA2/CTNNA1 inhibits CHUK/IKBKB.
* GSK3B inhibits CTNNB1 by phosphorylation.
* The complex of 128081339 [PCDHB] group (128081339 [PCDHB], 128081401 [PCDHB], 128081402 [PCDHB], 128081403 [PCDHB], 128081404 [PCDHB], 128081405 [PCDHB], 128081406 [PCDHB], 128081407 [PCDHB], 128081409 [PCDHB], 128081410 [PCDHB], 128081416 [PCDHB]) + 128081397 [PCDHGC]/128081329 [PCDHGB] inhibits PTK2B and PTK2.
* PTK2B inhibits RAC1/RAC2/RAC3.
* PTK2B inhibits GSK3B by phosphorylation.
* RAC1/RAC2/RAC3 activates WASF1.
* 128081397 [PCDHGC] indirectly activates AXIN1/AXIN2.
* AXIN1/AXIN2 activates the complex of GSK3B + APC2/APC + CSNK1A1.
* 128081397 [PCDHGC]/128081329 [PCDHGB] inhibits CTNNB1.
* PPP1R1B inhibits PPP1CB/PPP1CC/PPP1CA.
* CDH2 group binds CTNNB1, JUP and CTNND1/CTNND2.
* CDH2 group activates EGFR/ERBB2, FGFR1, MET, FLT4/KDR, IGF1R and PDGFRA/PDGFRB.
* JUP binds CTNNA3/CTNNA2/CTNNA1.
* CTNNA3/CTNNA2/CTNNA1 binds WTIP/LIMD1, ACTB/ACTG1/128075170 [ACTB_G1] and AFDN group (AFDN, LIMA1, TJP1, VCL, ACTN4, ACTN1, 128085997 [FMN1]).
* CTNNA3/CTNNA2/CTNNA1 activates the complex of WWC1 + NF2/128083701 [NF2].
* WTIP/LIMD1 indirectly activates the complex of TEAD1/TEAD4/TEAD3 + YAP1/WWTR1.
* WTIP/LIMD1 inhibits the complex of LATS2/LATS1 + MOB1A/MOB1B.
* The complex of LATS2/LATS1 + MOB1A/MOB1B inhibits the complex of TEAD1/TEAD4/TEAD3 + YAP1/WWTR1 by phosphorylation.
* AFDN group binds ACTB/ACTG1/128075170 [ACTB_G1].
* CTNNB1 binds CTNNA3/CTNNA2/CTNNA1.
* WWC1 activates the complex of LATS2/LATS1 + MOB1A/MOB1B.
* NF2/128083701 [NF2] activates the complex of SAV1 + STK3.
* The complex of SAV1 + STK3 activates LATS2/LATS1 by phosphorylation.
* PCDH11X group (PCDH11X, PCDH7, PCDH1, PCDH9, PCDH20) inhibits PPP1CB/PPP1CC/PPP1CA and CTNNB1.
* PCDH8 group (PCDH8, PCDH10, PCDH12, PCDH18, PCDH17, PCDH19, 128081385 [PCDH12_17_18]) indirectly activates the complex of GSK3B + APC2/APC + CSNK1A1.
* PCDH8 group activates TAOK1/TAOK3.
* PCDH8 group binds CDH2/CDH11.
* TAOK1/TAOK3 activates MAP2K3 by phosphorylation.
* MAP2K3 activates MAPK12 group (MAPK12, MAPK13, MAPK14, 128073209 [P38]) by phosphorylation.
* MAPK12 group activates the complex of CDH2 + PCDH8 group + TAOK1/TAOK3.
* EGFR/ERBB2 indirectly activates RRAS2 group (RRAS2, MRAS, HRAS, KRAS, NRAS).
* RRAS2 group activates RAF1.
* RAF1 activates MAP2K1/MAP2K2 by phosphorylation.
* MAP2K1/MAP2K2 activates MAPK1 by phosphorylation.
* PCDH8 group binds CDH2 and the complex of WASF1 + ABI2 + BRK1 + NCKAP1 + CYFIP1/CYFIP2.
* The complex of WASF1 + ABI2 + BRK1 + NCKAP1 + CYFIP1/CYFIP2 activates ARPC5 group.
* ACTB/ACTG1/128075170 [ACTB_G1] indirectly activates CDH2 and GABRR2 group (GABRR2, GABRR1, GABRR3, GABRA5, GABRA3, GABRA4, GABRA2, GABRA1, GABRA6, GABRB3, GABRB1, GABRB2, GABRD, GABRG3, GABRG1, GABRG2, GABRP, 128076021 [GABRE], 128078031 [GABRP], 128075822 [GABRQ]).
* PCDH8 group binds GABRR2 group.
* ERBIN inhibits SHOC2.
* SHOC2 activates RRAS2 group.
* PKP1 inhibits the complex of YWHAB group (YWHAB, YWHAQ, YWHAZ, YWHAE, YWHAG, YWHAH) + YAP1/WWTR1.
* PKP2 indirectly activates YAP1/WWTR1.
* PCDH15 binds CDH23.
* CDH23 binds USH1C/USH1G.
* USH1C/USH1G binds MYO1A group (MYO1A, MYO1E, MYO1B, MYO1C, MYO1H, MYO1G, MYO1D, MYO1F, MYO7A).
* CDH23 binds PCDH15.
* PCDH15 binds the complex of LHFPL2 group (LHFPL2, LHFPL6, LHFPL4, LHFPL3, LHFPL5) + TMIE + TMC3 group (TMC3, TMC5, TMC7, TMC6, TMC2, TMC1) + CIB2.
* WNT16 group activates the complex of LRP6/LRP5 + FZD9 group.
* The complex of LRP6/LRP5 + FZD9 group indirectly activates CTNNB1.
* CTNNB1 activates the complex of LEF1 group + EP300/CREBBP.
* The complex of 128091253 [DSG4]/128091084 [DSG2] + 128090909 [DSC2] binds the complex of PKP3/PKP1/PKP2 + DSP + JUP.
* The complex of 128091253 [DSG4]/128091084 [DSG2] + 128090909 [DSC2] indirectly activates GJA1 and SCN3B group (SCN3B, SCN2B, SCN4B, 128085553 [SCN5A]).
* The complex of PKP3/PKP1/PKP2 + DSP + JUP binds KRT23 group (KRT23, KRT18, KRT8, DES, VIM, 128089014 [KRT1], 128089140 [KRT1], 128089141 [KRT1], 128089142 [KRT1], 128089143 [KRT1], 128089144 [KRT1], 128089145 [KRT1], 128089147 [KRT1], 128089149 [KRT1], 128089151 [KRT1], 128089156 [KRT1], 128089157 [KRT1], 128090468 [KRT2], 128090469 [KRT2], 128090478 [KRT2], 128090483 [KRT2], 128090484 [KRT2], 128090485 [KRT2], 128090487 [KRT2], 128090489 [KRT2], 128090490 [KRT2], 128090495 [KRT2], 128090498 [KRT2], 128090525 [KRT2], 128090526 [KRT2]).
* JUP inhibits CTNNB1.
* DCHS2/DCHS1 binds FAT4.
* FAT4 binds AMOTL1/AMOTL2, the complex of MPDZ + PALS1 and ATN1/RERE.
* CELSR3/CELSR2/CELSR1 binds the complex of CELSR3/CELSR2/CELSR1 + VANGL1/VANGL2.
* FAT3/FAT1/FAT2 binds ATN1/RERE, ABI2 group (ABI2, NCKAP1, CYFIP1, CYFIP2, BRK1, WASF1) and EVL/ENAH.
* VANGL1/VANGL2 activates PRICKLE1/PRICKLE2.
* WNT5B group (WNT5B, WNT5A, WNT11, 128076080 [WNT11]) activates the complex of CELSR3/CELSR2/CELSR1 + FZD9 group.
* The complex of CELSR3/CELSR2/CELSR1 + FZD9 group activates the complex of DVL3/DVL1 + ANKRD6.
* The complex of DVL3/DVL1 + ANKRD6 activates DAAM2/DAAM1.
* The complex of DVL3/DVL1 + ANKRD6 indirectly activates RAC1/RAC2/RAC3.
* DAAM2/DAAM1 dissociates from RHOA.
* RHOA indirectly activates MAPK8/MAPK10/MAPK9.
* RAC1/RAC2/RAC3 indirectly activates MAPK8/MAPK10/MAPK9.

Genes:
* CDH2 (128091374): cadherin-2 isoform X1 [K06736]
* CDH4 (128081016): cadherin-4 isoform X1 [K06797]
* CDH5 (128082496): cadherin-5 [K06533]
* CDH6 (128087707): cadherin-6 [K06798]
* 128091125: cadherin-7 [K06799]
* CDH8 (128082283): cadherin-8 isoform X1 [K06800]
* CDH9 (128090923): cadherin-9 isoform X1 [K06801]
* CDH10 (128090924): cadherin-10 isoform X1 [K06802]
* CDH11 (128082494): cadherin-11 [K06803]
* CDH12 (128091250): cadherin-12 isoform X1 [K06804]
* CDH13 (128082054): cadherin-13 isoform X1 [K06808]
* CDH15 (128081763): cadherin-15 [K06809]
* CDH17 (128090770): cadherin-17 [K06811]
* CDH18 (128091281): cadherin-18 isoform X1 [K06805]
* CDH19 (128091124): cadherin-19 isoform X1 [K06806]
* CDH20 (128087924): cadherin-20 [K06807]
* CDH22 (128081062): cadherin-22 [K06812]
* CDH23 (128077450): cadherin-23 isoform X1 [K06813]
* CTNND1 (128085474): catenin delta-1 isoform X1 [K05690]
* CTNND2 (128091004): catenin delta-2 isoform X1 [K23491]
* VAV3 (128072818): guanine nucleotide exchange factor VAV3 isoform X1 [K05730]
* VAV2 (128073308): guanine nucleotide exchange factor VAV2 isoform X1 [K05730]
* 128077425: LOW QUALITY PROTEIN: proto-oncogene vav-like [K05730]
* CDC42 (128085113): cell division control protein 42 homolog isoform X1 [K04393]
* RAC1 (128079308): ras-related C3 botulinum toxin substrate 1 isoform X1 [K04392]
* RAC2 (128073655): ras-related C3 botulinum toxin substrate 2 isoform X1 [K07860]
* RAC3 (128083202): ras-related C3 botulinum toxin substrate 3 [K07861]
* RHOA (128078777): transforming protein RhoA [K04513]
* ROCK1 (128091426): rho-associated protein kinase 1 isoform X1 [K04514; EC 2.7.11.39]
* ROCK2 (128084251): rho-associated protein kinase 2 [K17388; EC 2.7.11.39]
* CTNNB1 (128086077): catenin beta-1 isoform X1 [K02105]
* WNT2 (128073808): protein Wnt-2 [K00182]
* WNT2B (128088015): protein Wnt-2b [K00182]
* WNT3A (128086435): protein Wnt-3a [K00312]
* WNT3 (128088743): proto-oncogene Wnt-3 [K00312]
* WNT4 (128085111): protein Wnt-4 isoform X1 [K00408]
* WNT5B (128073135): protein Wnt-5b [K00444]
* WNT5A (128078522): protein Wnt-5a isoform X1 [K00444]
* WNT6 (128077166): protein Wnt-6 isoform X1 [K00445]
* WNT7A (128078543): protein Wnt-7a [K00572]
* WNT7B (128084452): protein Wnt-7b [K00572]
* WNT8B (128077849): protein Wnt-8b [K00714]
* WNT8A (128083947): protein Wnt-8a [K00714]
* WNT9A (128086434): protein Wnt-9a [K01064]
* WNT9B (128088752): protein Wnt-9b [K01064]
* WNT10A (128076919): protein Wnt-10a [K01357]
* WNT11 (128074905): protein Wnt-11 isoform X1 [K01384]
* 128076080: protein Wnt-11b-like [K01384]
* WNT16 (128073736): protein Wnt-16 [K01558]
* FZD2 (128088823): frizzled-2 [K02235]
* FZD3 (128085115): frizzled-3 isoform X1 [K02329]
* FZD4 (128074265): frizzled-4 [K02354]
* FZD5 (128077263): frizzled-5 [K02375]
* FZD8 (128085458): frizzled-8 [K02375]
* FZD6 (128091518): frizzled-6 [K02376]
* FZD7 (128077298): frizzled-7 [K02432]
* FZD1 (128086335): frizzled-1 [K02432]
* FZD9 (128083614): frizzled-9 [K02842]
* FZD10 (128084735): frizzled-10 [K02842]
* LRP6 (128084427): low-density lipoprotein receptor-related protein 6 isoform X1 [K03068]
* LRP5 (128086356): low-density lipoprotein receptor-related protein 5 isoform X1 [K03068]
* DVL3 (128081959): segment polarity protein dishevelled homolog DVL-3 isoform X1 [K02353]
* DVL1 (128085073): segment polarity protein dishevelled homolog DVL-1 isoform X1 [K02353]
* GSK3B (128072414): glycogen synthase kinase-3 beta [K03083; EC 2.7.11.26]
* AXIN1 (128079319): axin-1 [K02157]
* AXIN2 (128083107): axin-2 isoform X1 [K04385]
* APC2 (128088929): adenomatous polyposis coli protein 2 isoform X1 [K02085]
* APC (128089479): adenomatous polyposis coli protein isoform X1 [K02085]
* TCF7 (128083971): transcription factor 7 isoform X1 [K02620]
* TCF7L1 (128090167): transcription factor 7-like 1 isoform X1 [K04490]
* TCF7L2 (128077851): transcription factor 7-like 2 isoform X1 [K04491]
* LEF1 (128079992): lymphoid enhancer-binding factor 1 isoform X1 [K04492]
* EP300 (128073176): histone acetyltransferase p300 isoform X1 [K04498; EC 2.3.1.48]
* CREBBP (128078939): CREB-binding protein isoform X1 [K04498; EC 2.3.1.48]
* CTNNA3 (128078103): catenin alpha-3 isoform X1 [K05691]
* CTNNA2 (128080357): catenin alpha-2 isoform X1 [K05691]
* CTNNA1 (128081538): catenin alpha-1 [K05691]
* CHUK (128078052): inhibitor of nuclear factor kappa-B kinase subunit alpha isoform X1 [K04467; EC 2.7.11.10]
* IKBKB (128071868): inhibitor of nuclear factor kappa-B kinase subunit beta [K07209; EC 2.7.11.10]
* NFKBIA (128087365): NF-kappa-B inhibitor alpha [K04734]
* NFKB1 (128080741): nuclear factor NF-kappa-B p105 subunit isoform X1 [K02580]
* JUP (128089076): junction plakoglobin [K10056]
* WWC1 (128081537): protein KIBRA [K16685]
* 128083701: merlin-like [K16684]
* NF2 (128083805): merlin isoform X1 [K16684]
* MOB1A (128071877): MOB kinase activator 1A [K06685]
* MOB1B (128080720): MOB kinase activator 1B isoform X1 [K06685]
* LATS2 (128074869): serine/threonine-protein kinase LATS2 [K08791; EC 2.7.11.1]
* LATS1 (128079913): serine/threonine-protein kinase LATS1 isoform X1 [K08791; EC 2.7.11.1]
* STK3 (128091367): serine/threonine-protein kinase 3 [K04412]
* SAV1 (128087224): protein salvador homolog 1 [K16686]
* YAP1 (128074804): transcriptional coactivator YAP1 isoform X1 [K16687]
* WWTR1 (128082401): WW domain-containing transcription regulator protein 1 [K16820]
* TEAD1 (128085619): transcriptional enhancer factor TEF-1 isoform X1 [K09448]
* TEAD4 (128089867): transcriptional enhancer factor TEF-3 [K09448]
* TEAD3 (128090238): transcriptional enhancer factor TEF-5 isoform X1 [K09448]
* WTIP (128082320): Wilms tumor protein 1-interacting protein isoform X1 [K16682]
* LIMD1 (128086056): LIM domain-containing protein 1 [K16682]
* 128075170: actin, cytoplasmic type 5 [K05692]
* ACTB (128079246): actin, cytoplasmic 1 [K05692]
* ACTG1 (128083066): actin, cytoplasmic 2 [K05692]
* 128085997: formin isoform X1 [K10367]
* AFDN (128087027): afadin isoform X1 [K05702]
* LIMA1 (128091833): LIM domain and actin-binding protein 1 isoform X1 [K23026]
* TJP1 (128075481): tight junction protein ZO-1 isoform X1 [K05701]
* VCL (128078209): vinculin isoform X1 [K05700]
* ACTN4 (128073380): alpha-actinin-4 isoform X1 [K05699]
* ACTN1 (128085527): alpha-actinin-1 isoform X1 [K05699]
* EGFR (128088438): epidermal growth factor receptor isoform X1 [K04361; EC 2.7.10.1]
* ERBB2 (128089037): receptor tyrosine-protein kinase erbB-2 isoform X1 [K05083; EC 2.7.10.1]
* FGFR1 (128089959): fibroblast growth factor receptor 1 isoform X1 [K04362; EC 2.7.10.1]
* MET (128073475): hepatocyte growth factor receptor [K05099; EC 2.7.10.1]
* KDR (128080541): vascular endothelial growth factor receptor 2 isoform X1 [K05098; EC 2.7.10.1]
* FLT4 (128081503): vascular endothelial growth factor receptor 3 isoform X1 [K05097; EC 2.7.10.1]
* IGF1R (128075328): insulin-like growth factor 1 receptor isoform X1 [K05087; EC 2.7.10.1]
* PDGFRA (128080542): platelet-derived growth factor receptor alpha isoform X1 [K04363; EC 2.7.10.1]
* PDGFRB (128081597): platelet-derived growth factor receptor beta [K05089; EC 2.7.10.1]
* HRAS (128086364): GTPase HRas [K02833]
* KRAS (128084496): GTPase KRas isoform X1 [K07827]
* NRAS (128088218): GTPase NRas [K07828]
* MRAS (128076995): ras-related protein M-Ras [K07831]
* RRAS2 (128085743): ras-related protein R-Ras2 isoform X1 [K07830]
* RAF1 (128078363): RAF proto-oncogene serine/threonine-protein kinase isoform X1 [K04366; EC 2.7.11.1]
* MAP2K1 (128075267): dual specificity mitogen-activated protein kinase kinase 1 [K04368; EC 2.7.12.2]
* MAP2K2 (128090447): dual specificity mitogen-activated protein kinase kinase 2 [K04369; EC 2.7.12.2]
* MAPK1 (128084585): mitogen-activated protein kinase 1 [K04371; EC 2.7.11.24]
* ERBIN (128074304): erbin isoform X1 [K12796]
* SHOC2 (128077463): leucine-rich repeat protein SHOC-2 [K19613]
* YWHAB (128080939): 14-3-3 protein beta/alpha [K16197]
* YWHAQ (128087293): 14-3-3 protein theta [K16197]
* YWHAZ (128091528): 14-3-3 protein zeta/delta [K16197]
* YWHAE (128083662): 14-3-3 protein epsilon isoform X1 [K06630]
* YWHAG (128083473): 14-3-3 protein gamma [K16198]
* YWHAH (128084044): 14-3-3 protein eta [K16198]
* 128090909: desmocollin-2-like isoform X1 [K07601]
* 128091084: desmoglein-2-like [K07597]
* 128091253: desmoglein-1-like [K07599]
* PKP1 (128090301): plakophilin-1 isoform X1 [K10387]
* PKP2 (128073978): LOW QUALITY PROTEIN: plakophilin-2 [K12642]
* PKP3 (128086001): plakophilin-3 [K28841]
* DSP (128087908): desmoplakin isoform X1 [K10381]
* 128089014: keratin, type I cytoskeletal 16-like [K07604]
* 128089140: keratin, type I cytoskeletal 12-like [K07604]
* 128089141: keratin, type I cytoskeletal 13-like [K07604]
* 128089142: keratin, type I cytoskeletal 14 isoform X1 [K07604]
* 128089143: keratin, type I cytoskeletal 15-like [K07604]
* 128089144: keratin, type I cytoskeletal 16-like [K07604]
* 128089145: keratin, type I cytoskeletal 20-like [K07604]
* KRT23 (128089146): keratin, type I cytoskeletal 23 [K07604]
* 128089147: keratin, type I cytoskeletal 19 [K07604]
* 128089149: keratin, type I cytoskeletal 19-like [K07604]
* 128089151: keratin, type I cytoskeletal 19-like [K07604]
* 128089156: keratin, type I cytoskeletal 13-like [K07604]
* 128089157: keratin, type I cytoskeletal 19-like [K07604]
* KRT18 (128090502): keratin, type I cytoskeletal 18 [K07604]
* 128090468: keratin, type II cytoskeletal 1-like [K07605]
* 128090469: keratin, type II cytoskeletal cochleal-like [K07605]
* 128090478: keratin, type II cytoskeletal 5-like [K07605]
* 128090483: keratin, type II cytoskeletal 3-like [K07605]
* 128090484: keratin, type II cytoskeletal 6C-like [K07605]
* 128090485: keratin, type II cytoskeletal 6B-like [K07605]
* 128090487: keratin, type II cytoskeletal 4-like [K07605]
* 128090489: keratin, type II cytoskeletal 6C-like [K07605]
* 128090490: keratin, type II cytoskeletal 4-like [K07605]
* 128090495: keratin, type II cytoskeletal cochleal [K07605]
* 128090498: keratin, type II cytoskeletal 80-like isoform X1 [K07605]
* KRT8 (128090499): keratin, type II cytoskeletal 8 [K07605]
* 128090525: keratin, type II cytoskeletal 5-like [K07605]
* 128090526: keratin, type II cytoskeletal 75-like [K07605]
* DES (128077056): desmin [K07610]
* VIM (128085584): vimentin [K07606]
* GJA1 (128081298): gap junction alpha-1 protein [K07372]
* 128085553: sodium channel protein type 5 subunit alpha-like isoform X1 [K04838]
* SCN2B (128087669): sodium channel subunit beta-2 isoform X1 [K04846]
* SCN3B (128087489): sodium channel subunit beta-3 [K04847]
* SCN4B (128087667): sodium channel subunit beta-4 isoform X1 [K04848]
* 128081329: protocadherin gamma-B5-like [K16496]
* 128081397: protocadherin gamma-C5-like isoform X1 [K16497]
* 128081339: LOW QUALITY PROTEIN: uncharacterized protein LOC128081339 [K16494]
* 128081401: protocadherin beta-15-like [K16494]
* 128081402: protocadherin beta-15-like isoform X1 [K16494]
* 128081403: protocadherin beta-15-like [K16494]
* 128081404: protocadherin beta-15-like [K16494]
* 128081405: protocadherin beta-4-like [K16494]
* 128081406: protocadherin beta-15-like isoform X1 [K16494]
* 128081407: protocadherin beta-4-like [K16494]
* 128081409: protocadherin beta-15-like [K16494]
* 128081410: protocadherin beta-15-like [K16494]
* 128081416: protocadherin beta-15-like [K16494]
* NCKAP1 (128077247): nck-associated protein 1 isoform X1 [K05750]
* ABI2 (128076711): abl interactor 2 isoform X1 [K05751]
* CYFIP1 (128071771): cytoplasmic FMR1-interacting protein 1 isoform X1 [K05749]
* CYFIP2 (128081420): cytoplasmic FMR1-interacting protein 2 isoform X1 [K05749]
* BRK1 (128078781): protein BRICK1 [K05752]
* WASF1 (128081958): actin-binding protein WASF1 isoform X1 [K05753]
* ACTR2 (128088578): actin-related protein 2 [K17260]
* ACTR3 (128077258): actin-related protein 3 [K18584]
* ACTR3B (128085377): actin-related protein 3B isoform X1 [K18584]
* ARPC1B (128078842): actin-related protein 2/3 complex subunit 1B isoform X1 [K05757]
* ARPC1A (128078843): actin-related protein 2/3 complex subunit 1A [K05757]
* ARPC2 (128076781): actin-related protein 2/3 complex subunit 2 [K05758]
* ARPC3 (128084779): actin-related protein 2/3 complex subunit 3 [K05756]
* ARPC5 (128072185): actin-related protein 2/3 complex subunit 5 [K05754]
* ARPC5L (128074103): actin-related protein 2/3 complex subunit 5-like protein [K05754]
* PTK2B (128084692): protein-tyrosine kinase 2-beta isoform X1 [K05871; EC 2.7.10.2]
* PTK2 (128090859): focal adhesion kinase 1 isoform X1 [K05725; EC 2.7.10.2]
* CSNK1A1 (128081464): casein kinase I isoform X1 [K08957; EC 2.7.11.1]
* ADAM10 (128075128): disintegrin and metalloproteinase domain-containing protein 10 [K06704; EC 3.4.24.81]
* PSEN1 (128086668): presenilin-1 isoform X1 [K04505; EC 3.4.23.-]
* PSEN2 (128082769): presenilin-2 isoform X1 [K04522; EC 3.4.23.-]
* NCSTN (128090541): nicastrin [K06171]
* 128074592: gamma-secretase subunit Aph-1b-like [K06172]
* APH1A (128092062): gamma-secretase subunit APH-1A isoform X1 [K06172]
* PCDH11X (128075913): protocadherin-11 X-linked isoform X1 [K16498]
* PCDH7 (128080765): protocadherin-7 isoform X1 [K16498]
* PCDH1 (128081394): protocadherin-1 isoform X1 [K16498]
* PCDH9 (128092087): protocadherin-9 isoform X1 [K16498]
* PCDH20 (128092089): protocadherin-20 [K16498]
* PCDH8 (128092088): protocadherin-8 isoform X1 [K16499, K28835]
* 128081385: protocadherin-10-like [K16499, K28836]
* PCDH10 (128084285): protocadherin-10 isoform X1 [K16499, K28836]
* PCDH12 (128081536): protocadherin-12 [K16499]
* PCDH18 (128084238): protocadherin-18 isoform X1 [K16499]
* PCDH17 (128092086): protocadherin-17 isoform X1 [K16499]
* PCDH19 (128075772): protocadherin-19 isoform X1 [K16499, K28837]
* PPP1CB (128076356): serine/threonine-protein phosphatase PP1-beta catalytic subunit isoform X1 [K06269; EC 3.1.3.16]
* PPP1CC (128084646): serine/threonine-protein phosphatase PP1-gamma catalytic subunit [K06269; EC 3.1.3.16]
* PPP1CA (128086790): serine/threonine-protein phosphatase PP1-alpha catalytic subunit [K06269; EC 3.1.3.16]
* PPP1R1B (128089056): protein phosphatase 1 regulatory subunit 1B isoform X1 [K15494]
* RYK (128082131): tyrosine-protein kinase RYK isoform X1 [K05128; EC 2.7.10.1]
* TAOK1 (128083403): serine/threonine-protein kinase TAO1 [K04429; EC 2.7.11.1]
* TAOK3 (128083796): serine/threonine-protein kinase TAO3 [K04429; EC 2.7.11.1]
* MAP2K3 (128079133): dual specificity mitogen-activated protein kinase kinase 3 isoform X1 [K04432; EC 2.7.12.2]
* 128073209: mitogen-activated protein kinase 11-like isoform X1 [K04441; EC 2.7.11.24]
* MAPK12 (128073210): mitogen-activated protein kinase 12 isoform X1 [K04441; EC 2.7.11.24]
* MAPK13 (128090271): mitogen-activated protein kinase 13 isoform X1 [K04441; EC 2.7.11.24]
* MAPK14 (128090273): mitogen-activated protein kinase 14 isoform X1 [K04441; EC 2.7.11.24]
* GABRA5 (128071627): gamma-aminobutyric acid receptor subunit alpha-5 isoform X1 [K05175]
* GABRA3 (128075823): gamma-aminobutyric acid receptor subunit alpha-3 isoform X1 [K05175]
* GABRA4 (128080084): gamma-aminobutyric acid receptor subunit alpha-4 isoform X1 [K05175]
* GABRA2 (128080086): gamma-aminobutyric acid receptor subunit alpha-2 isoform X1 [K05175]
* GABRA1 (128081512): gamma-aminobutyric acid receptor subunit alpha-1 [K05175]
* GABRA6 (128081529): gamma-aminobutyric acid receptor subunit alpha-6 [K05175]
* GABRB3 (128071688): gamma-aminobutyric acid receptor subunit beta-3 isoform X1 [K05181]
* GABRB1 (128080087): gamma-aminobutyric acid receptor subunit beta-1 [K05181]
* GABRB2 (128081495): gamma-aminobutyric acid receptor subunit beta-2 isoform X1 [K05181]
* GABRD (128085021): gamma-aminobutyric acid receptor subunit delta isoform X1 [K05184]
* 128076021: gamma-aminobutyric acid receptor subunit gamma-4 [K05185]
* GABRG3 (128071626): gamma-aminobutyric acid receptor subunit gamma-3 isoform X1 [K05186]
* GABRG1 (128080085): gamma-aminobutyric acid receptor subunit gamma-1 isoform X1 [K05186]
* GABRG2 (128081517): gamma-aminobutyric acid receptor subunit gamma-2 isoform X1 [K05186]
* 128078031: gamma-aminobutyric acid receptor subunit pi-like isoform X1 [K05189]
* GABRP (128081557): gamma-aminobutyric acid receptor subunit pi [K05189]
* 128075822: gamma-aminobutyric acid receptor subunit beta-4 isoform X1 [K05192]
* GABRR2 (128084435): gamma-aminobutyric acid receptor subunit rho-2 isoform X1 [K05190]
* GABRR1 (128084450): gamma-aminobutyric acid receptor subunit rho-1 [K05190]
* GABRR3 (128090718): gamma-aminobutyric acid receptor subunit rho-3 isoform X1 [K05190]
* PCDH15 (128077907): protocadherin-15 isoform X1 [K16500]
* USH1C (128086012): harmonin isoform X1 [K21877]
* USH1G (128083019): pre-mRNA splicing regulator USH1G isoform X1 [K21878]
* MYO7A (128073953): unconventional myosin-VIIa isoform X1 [K10359]
* MYO1A (128071970): unconventional myosin-Ia isoform X1 [K10356]
* MYO1E (128075100): unconventional myosin-Ie isoform X1 [K10356]
* MYO1B (128077101): unconventional myosin-Ib isoform X1 [K10356]
* MYO1C (128083658): unconventional myosin-Ic isoform X1 [K10356]
* MYO1H (128084761): unconventional myosin-Ih isoform X1 [K10356]
* MYO1G (128086483): unconventional myosin-Ig [K10356]
* MYO1D (128088820): unconventional myosin-Id isoform X1 [K10356]
* MYO1F (128090399): unconventional myosin-If isoform X1 [K10356]
* LHFPL2 (128074397): LHFPL tetraspan subfamily member 2 protein [K23893]
* LHFPL6 (128074780): LHFPL tetraspan subfamily member 6 protein [K23893]
* LHFPL4 (128078669): LHFPL tetraspan subfamily member 4 protein [K23893]
* LHFPL3 (128079576): LHFPL tetraspan subfamily member 3 protein isoform X1 [K23893]
* LHFPL5 (128090274): LHFPL tetraspan subfamily member 5 protein [K23893]
* TMIE (128085443): transmembrane inner ear expressed protein [K23907]
* TMC3 (128075155): transmembrane channel-like protein 3 isoform X1 [K21988]
* TMC5 (128078897): transmembrane channel-like protein 5 isoform X1 [K21988]
* TMC7 (128079074): transmembrane channel-like protein 7 [K21988]
* TMC6 (128082888): transmembrane channel-like protein 6 [K21988]
* TMC2 (128086076): transmembrane channel-like protein 2 [K21988]
* TMC1 (128089656): transmembrane channel-like protein 1 isoform X1 [K21988]
* CIB2 (128075111): calcium and integrin-binding family member 2 isoform X1 [K23837]
* DCHS2 (128084225): LOW QUALITY PROTEIN: protocadherin-23 [K16507]
* DCHS1 (128088576): protocadherin-16 [K16507]
* FAT4 (128080612): protocadherin Fat 4 [K16669]
* AMOTL1 (128074951): angiomotin-like protein 1 isoform X1 [K06104]
* AMOTL2 (128082126): angiomotin-like protein 2 isoform X1 [K06104]
* MPDZ (128089387): multiple PDZ domain protein isoform X1 [K06095]
* PALS1 (128086495): protein PALS1 [K06091]
* ATN1 (128089877): atrophin-1 isoform X1 [K05626]
* RERE (128084875): arginine-glutamic acid dipeptide repeats protein isoform X1 [K05628]
* FAT3 (128073899): protocadherin Fat 3 isoform X1 [K16506]
* FAT1 (128080578): protocadherin Fat 1 isoform X1 [K16506]
* ENAH (128086887): protein enabled homolog isoform X1 [K05746]
* EVL (128085596): ena/VASP-like protein isoform X1 [K23487]
* FAT2 (128081319): protocadherin Fat 2 [K16506, K28839]
* CELSR1 (128079692): cadherin EGF LAG seven-pass G-type receptor 1 [K04600]
* CELSR2 (128090241): cadherin EGF LAG seven-pass G-type receptor 2 isoform X1 [K04601]
* CELSR3 (128078348): cadherin EGF LAG seven-pass G-type receptor 3 isoform X1 [K04602]
* VANGL1 (128072517): vang-like protein 1 [K04510]
* VANGL2 (128090650): vang-like protein 2 [K04510]
* PRICKLE1 (128073787): prickle-like protein 1 [K04511]
* PRICKLE2 (128078459): prickle-like protein 2 isoform X1 [K04511]
* ANKRD6 (128084415): ankyrin repeat domain-containing protein 6 isoform X1 [K21435]
* DAAM2 (128080697): disheveled-associated activator of morphogenesis 2 isoform X1 [K04512]
* DAAM1 (128086840): LOW QUALITY PROTEIN: disheveled-associated activator of morphogenesis 1 [K04512]
* MAPK8 (128077983): mitogen-activated protein kinase 8 isoform X1 [K04440; EC 2.7.11.24]
* MAPK10 (128079966): mitogen-activated protein kinase 10 isoform X1 [K04440; EC 2.7.11.24]
* MAPK9 (128083876): mitogen-activated protein kinase 9 isoform X1 [K04440; EC 2.7.11.24]
